# LOC107404563 targets

Organism: Ziziphus jujuba
Source: PlantRegMap
Method: promoter scan with the factor's binding motif, no further support

Genes with the motif in their promoter (291):
LOC107419460, LOC107421225, LOC107408880, LOC107427744, LOC107435142, LOC107424045, LOC107416026, LOC107434664, LOC107433573, LOC107415945, LOC107404578, LOC107423533, LOC107404569, LOC107419960, LOC107403611, LOC107403950, LOC107422318, LOC107433182, LOC107423425, LOC107423381, LOC107429254, LOC107430901, LOC107418348, LOC107429261, LOC107423909,
LOC107404686, LOC107408241, LOC107420712, LOC107424196, LOC107433333, LOC107422282, LOC107428460, LOC107404857, TRNAV-AAC, LOC107421913, LOC107431187, LOC107411710, LOC107431973, LOC107405836, LOC107421726, LOC107420272, LOC107428633, LOC107433679, LOC107429564, LOC107405947, LOC107422887, LOC107404499, LOC107415157, LOC107408179, LOC107414843,
LOC107426380, LOC107424058, LOC107433334, LOC107418276, LOC107408970, LOC107421483, LOC107415345, LOC107407935, LOC107415498, LOC107406378, LOC107405703, LOC107422050, LOC107432194, LOC107416662, LOC107421586, LOC107404512, LOC107418399, LOC107423441, LOC107404534, LOC107432061, LOC107426094, LOC107418206, LOC107425751, LOC107412816, LOC107414907,
LOC107427429, LOC107434995, TRNAM-CAU, LOC107404440, LOC107426916, LOC107415797, LOC107424809, LOC107427450, LOC107408581, LOC107404504, LOC107416576, LOC107422416, LOC107432829, LOC107412103, LOC107420408, LOC107407655, LOC107429450, LOC107416488, LOC107414997, LOC107427561, LOC107406379, LOC107424276, LOC107430672, LOC107421208, LOC107405701,
LOC107433549, TRNAG-GCC, LOC107428685, LOC107435761, LOC107414506, LOC107417807, LOC107426122, LOC107430009, LOC107428056, LOC107411270, LOC107416487, LOC107411739, LOC107410711, LOC107431423, LOC107405848, LOC107406600, LOC107432233, LOC107421896, LOC107406427, LOC107421347, LOC107430706, LOC107408910, LOC107431969, LOC107416905, LOC107420136,
LOC107430120, LOC107415409, LOC107405376, LOC107405371, LOC107432795, LOC107413079, LOC107413870, LOC107431892, LOC107428679, LOC107418265, LOC107421252, LOC107405567, LOC107409020, LOC107406888, LOC107420428, LOC107406059, LOC107435025, LOC107427676, LOC107409498, LOC107407917, LOC107420134, LOC107407853, LOC107414234, LOC107426894, LOC107421487,
LOC107426042, LOC107405702, LOC107420889, LOC107429199, LOC107424432, LOC107405042, LOC107423680, LOC107418398, LOC107421943, LOC107406962, LOC107416158, LOC107408908, LOC107431350, LOC107420716, LOC107419336, LOC107427127, LOC107408209, LOC107404146, LOC107430815, LOC107408055, LOC107405610, LOC107434470, LOC107428513, LOC107413808, LOC107406503,
LOC107406689, LOC107428507, LOC107410922, LOC107429502, LOC107432414, LOC107433909, LOC107405403, LOC107419387, LOC107418553, LOC107418087, LOC107419505, LOC107413759, LOC107416902, LOC107419402, LOC107405304, LOC107433233, LOC107418882, LOC107411484, LOC107405198, LOC107412124, LOC107435623, LOC107428521, TRNAS-GCU, LOC107428676, LOC107413342,
LOC107425874, LOC107414586, LOC107406024, LOC107428191, LOC107434449, LOC107406688, LOC107418545, LOC107425989, LOC107408901, LOC107415103, LOC107423459, LOC107412350, LOC107412320, LOC107418096, LOC107424005, LOC107418446, LOC107407397, LOC107427598, LOC107435538, LOC107410314, LOC107429095, LOC107412680, LOC107421683, LOC107414379, LOC107406982,
LOC107424759, TRNAA-AGC, LOC107418304, LOC107430906, LOC107425004, LOC107416456, LOC107405072, LOC107423412, LOC107416268, LOC107431343, LOC107427625, LOC107409099, LOC107427451, LOC107406439, LOC107430344, LOC107427171, LOC107423882, LOC107413462, LOC107425261, LOC107432049, LOC107432264, LOC107422283, LOC107416160, LOC107406076, LOC107418842,
LOC107419013, LOC107435487, LOC107410997, LOC107420390, LOC107435071, LOC107433924, LOC107406565, LOC107408922, LOC107411378, LOC107407683, LOC107409182, LOC107406729, LOC107410542, LOC107418237, LOC107434362, LOC107403748, LOC107420282, LOC107423833, LOC107428720, LOC107415805, LOC107414861, LOC107416934, LOC107428700, LOC107435833, LOC107405605,
LOC107430236, LOC107412088, LOC107420003, LOC107434134, LOC107405503, LOC107404023, LOC107430112, LOC107414874, LOC107426178, LOC107430798, LOC107429603, LOC107423551, LOC107434079, LOC107429958, LOC107414837, LOC107406457
